# Mismatch repair - Mycolicibacterium doricum
KEGG pathway mdr03430
Organism: Mycolicibacterium doricum (Prokaryotes > Bacteria > Actinomycetota > Mycolicibacterium)
Genes are placed on KEGG's reference pathway by orthology. The organism may not use every step.
Class: Genetic Information Processing > Replication and repair

DNA mismatch repair (MMR) is a highly conserved biological pathway that plays a key role in maintaining genomic stability. MMR corrects DNA mismatches generated during DNA replication, thereby preventing mutations from becoming permanent in dividing cells. MMR also suppresses homologous recombination and was recently shown to play a role in DNA damage signaling. Defects in MMR are associated with genome-wide instability, predisposition to certain types of cancer including HNPCC, resistance to certain chemotherapeutic agents, and abnormalities in meiosis and sterility in mammalian systems. The Escherichia coli MMR pathway has been extensively studied and is well characterized. In E. coli, the mismatch-activated MutS-MutL-ATP complex licenses MutH to incise the nearest unmethylated GATC sequence. UvrD and an exonuclease generate a gap. This gap is filled by pol III and DNA ligase. The GATC sites are then methylated by Dam. Several human MMR proteins have been identified based on their homology to E. coli MMR proteins. These include human homologs of MutS and MutL. Although E. coli MutS and MutL proteins are homodimers, human MutS and MutL homologs are heterodimers. The role of hemimethylated dGATC sites as a signal for strand discrimination is not conserved from E. coli to human. Human MMR is presumed to be nick-directed in vivo, and is thought to discriminate daughter and template strands using a strand-specific nick.

Genes
  MDOR_09680: ATP-dependent DNA helicase [K03657; EC 5.6.2.4]
  MDOR_09900: DNA helicase [K03657; EC 5.6.2.4]
  pcrA (MDOR_30520): DNA helicase [K03657; EC 5.6.2.4]
  xseA (MDOR_28890): exodeoxyribonuclease 7 large subunit [K03601; EC 3.1.11.6]
  xseB (MDOR_28900): exodeoxyribonuclease 7 small subunit [K03602; EC 3.1.11.6]
  MDOR_26540: single-stranded DNA-binding protein [K03111]
  ssb (MDOR_37960): single-stranded DNA-binding protein [K03111]
  dnaE1 (MDOR_22690): DNA-directed DNA polymerase [K02337; EC 2.7.7.7]
  dnaN (MDOR_38380): DNA polymerase III subunit beta [K02338; EC 2.7.7.7]
  MDOR_34370: hypothetical protein [K02343; EC 2.7.7.7]
  MDOR_25920: hypothetical protein [K02340; EC 2.7.7.7]
  MDOR_33280: DNA polymerase III subunit delta' [K02341; EC 2.7.7.7]
  MDOR_24020: hypothetical protein [K02342; EC 2.7.7.7]
  MDOR_34270: DNA polymerase III subunit epsilon [K02342; EC 2.7.7.7]
  ligA (MDOR_12780): DNA ligase A [K01972; EC 6.5.1.2]
